Organism: Hordeum vulgare
Source: MapMan bin assignment (PLAZA 5.0)

Citrate synthase (1):
Horvu_MOREX_6H01G225400

Aconitase (3):
Horvu_MOREX_4H01G474900, Horvu_MOREX_6H01G585800, Horvu_MOREX_7H01G268900

Isocitrate dehydrogenase heterodimer (4):
Horvu_MOREX_2H01G742100, Horvu_MOREX_6H01G316000, Horvu_MOREX_6H01G293400, Horvu_MOREX_2H01G498300

2-oxoglutarate dehydrogenase complex (6):
Horvu_MOREX_2H01G082800, Horvu_MOREX_1H01G090600, Horvu_MOREX_4H01G075600, Horvu_MOREX_1H01G154500, Horvu_MOREX_2H01G418100, Horvu_MOREX_2H01G039100

Succinyl-CoA ligase heterodimer (2):
Horvu_MOREX_6H01G343900, Horvu_MOREX_2H01G249100

Succinate dehydrogenase complex (14):
Horvu_MOREX_1H01G367200, Horvu_MOREX_2H01G304300, Horvu_MOREX_2H01G366900, Horvu_MOREX_2H01G783500, Horvu_MOREX_3H01G617200, Horvu_MOREX_5H01G330800, Horvu_MOREX_5H01G341400, Horvu_MOREX_5H01G591400, Horvu_MOREX_5H01G630900, Horvu_MOREX_7H01G055000, Horvu_MOREX_7H01G064000, Horvu_MOREX_7H01G126400, Horvu_MOREX_7H01G427200, Horvu_MOREX_7H01G435900

Fumarase (1):
Horvu_MOREX_4H01G266100

Mitochondrial NAD-dependent malate dehydrogenase (2):
Horvu_MOREX_1H01G586200 Horvu_MOREX_3H01G343500

Mitochondrial NAD-dependent malic enzyme (2):
Horvu_MOREX_1H01G287500, Horvu_MOREX_2H01G327800

MapMan bin: Cellular respiration > tricarboxylic acid cycle
Identifier: 2.3
Parent bin: Cellular respiration
Child terms with annotated genes: Cellular respiration > tricarboxylic acid cycle > citrate synthase (1); Cellular respiration > tricarboxylic acid cycle > aconitase (3); Cellular respiration > tricarboxylic acid cycle > isocitrate dehydrogenase heterodimer (4); Cellular respiration > tricarboxylic acid cycle > 2-oxoglutarate dehydrogenase complex (6); Cellular respiration > tricarboxylic acid cycle > succinyl-CoA ligase heterodimer (2); Cellular respiration > tricarboxylic acid cycle > succinate dehydrogenase complex (14); Cellular respiration > tricarboxylic acid cycle > fumarase (1); Cellular respiration > tricarboxylic acid cycle > mitochondrial NAD-dependent malate dehydrogenase (2); Cellular respiration > tricarboxylic acid cycle > mitochondrial NAD-dependent malic enzyme (2)
